Ubiquinone biosynthesis in Blastochloris tepida

Class: Cofactor biosynthesis. Proteins placed by automatic annotation (unreviewed entries).

Member: 4-hydroxybenzoate polyprenyltransferase (EC 2.5.1.39). Genes: ubiA (BLTE_23510, A0A348G283)
  all-trans-octaprenyl diphosphate + 4-hydroxybenzoate = 4-hydroxy-3-(all-trans-octaprenyl)benzoate + diphosphate [RHEA:27782]
Member: 2-methoxy-6-polyprenyl-1,4-benzoquinol methylase (EC 2.1.1.201); demethylmenaquinone methyltransferase (EC 2.1.1.163). Genes: ubiE_1 (BLTE_01440, A0A348FVX6), ubiE_2 (BLTE_29280, A0A348G3W0)
  a 2-methoxy-6-(all-trans-polyprenyl)benzene-1,4-diol + S-adenosyl-L-methionine = a 5-methoxy-2-methyl-3-(all-trans-polyprenyl)benzene-1,4-diol + S-adenosyl-L-homocysteine + H(+) [RHEA:28286]
  a 2-demethylmenaquinol + S-adenosyl-L-methionine = a menaquinol + S-adenosyl-L-homocysteine + H(+) [RHEA:42640]
Member: 3-demethylubiquinol 3-O-methyltransferase (EC 2.1.1.64); 2-polyprenyl-6-hydroxyphenol methylase (EC 2.1.1.222). Genes: ubiG (BLTE_00180, A0A348FVK0)
  a 3-demethylubiquinol + S-adenosyl-L-methionine = a ubiquinol + S-adenosyl-L-homocysteine + H(+) [RHEA:44380]
  a 3-(all-trans-polyprenyl)benzene-1,2-diol + S-adenosyl-L-methionine = a 2-methoxy-6-(all-trans-polyprenyl)phenol + S-adenosyl-L-homocysteine + H(+) [RHEA:31411]
Other members. Genes: BLTE_09710 (A0A348FYA3), ubiU (BLTE_28630, A0A348G3P5), ubiV (BLTE_28640, A0A348G3P6), aarF (BLTE_29270, A0A348G3V9), BLTE_33340 (A0A348G516)
